Pathway: Homologous recombination - Heliomicrobium modesticaldum
KEGG pathway hmo03440
Organism: Heliomicrobium modesticaldum (Prokaryotes > Bacteria > Clostridia > Heliomicrobium)
Projected from a reference pathway through KEGG orthologs, so not all of it need apply to this organism.
Class: Genetic Information Processing > Replication and repair

Homologous recombination (HR) is essential for the accurate repair of DNA double-strand breaks (DSBs), potentially lethal lesions. HR takes place in the late S-G2 phase of the cell cycle and involves the generation of a single-stranded region of DNA, followed by strand invasion, formation of a Holliday junction, DNA synthesis using the intact strand as a template, branch migration and resolution. It is investigated that RecA/Rad51 family proteins play a central role. The breast cancer susceptibility protein Brca2 and the RecQ helicase BLM (Bloom syndrome mutated) are tumor suppressors that maintain genome integrity, at least in part, through HR.

## Genes
- recJ (HM1_2535): single-stranded-DNA-specific exonuclease recj [K07462; EC 3.1.-.-]
- ssb (HM1_0970): single-strand binding protein [K03111]
- recF (HM1_0903): DNA replication and repair protein recf [K03629]
- recO (HM1_2453): DNA repair protein reco [K03584]
- recR (HM1_0809): recombination protein recr [K06187]
- recA (HM1_2377): reca protein [K03553]
- polA (HM1_1748): DNA polymerase i [K02335; EC 2.7.7.7]
- ruvA (HM1_1828): holliday junction DNA helicase ruva [K03550]
- ruvB (HM1_1829): holliday junction DNA helicase ruvb [K03551; EC 5.6.2.4]
- ruvC (HM1_1827): crossover junction endodeoxyribonuclease ruvc [K01159; EC 3.1.21.10]
- recG (HM1_2150): ATP-dependent DNA helicase recg, putative [K03655; EC 5.6.2.4]
- HM1_3141: exodeoxyribonuclease V, alpha chain, RecD [K03581; EC 3.1.11.5]
- dnaE (HM1_0084): DNA polymerase iii alpha subunit, putative [K02337; EC 2.7.7.7]
- polC (HM1_2272): DNA polymerase iii, alpha subunit, gram-positive type [K03763; EC 2.7.7.7]
- dnaN (HM1_0904): DNA polymerase iii, beta subunit [K02338; EC 2.7.7.7]
- dnaX (HM1_0813): DNA polymerase iii gamma/tau subunit [K02343; EC 2.7.7.7]
- holA (HM1_2426): DNA polymerase iii, delta subunit, putative [K02340; EC 2.7.7.7]
- holB (HM1_0758): DNA polymerase iii delta prime subunit, putative [K02341; EC 2.7.7.7]
- HM1_0408: DNA polymerase iii polc-type [K02342; EC 2.7.7.7]
- priA (HM1_2131): primosomal protein n' [K04066; EC 5.6.2.4]
